MapMan bin: Protein modification > glycosylation > O-linked glycosylation
Species: Spirodela polyrhiza
Database: MapMan bin assignment (PLAZA 5.0)
Identifier: 18.1.2
Parent bin: Protein modification > glycosylation
Child terms with annotated genes: Protein modification > glycosylation > O-linked glycosylation > hydroxyproline O-linked glycosylation (8); Protein modification > glycosylation > O-linked glycosylation > serine/threonine O-linked glycosylation (3)

Protein modification > glycosylation > O-linked glycosylation > hydroxyproline O-linked glycosylation (8):
Spipo0G0013300, Spipo0G0123000, Spipo12G0041800, Spipo13G0023300, Spipo13G0044600, Spipo14G0020300, Spipo2G0061200, Spipo31G0006500

Protein modification > glycosylation > O-linked glycosylation > serine/threonine O-linked glycosylation (3):
- Spipo13G0004100
- Spipo13G0053100
- Spipo7G0058700
